DTDP-L-rhamnose biosynthesis in Tenuifilum thalassicum

Class: Carbohydrate biosynthesis. Proteins placed by automatic annotation (unreviewed entries).

Member: dTDP-4-dehydrorhamnose 3,5-epimerase (EC 5.1.3.13). Genes: rfbC (FHG85_07950, A0A7D3XL82)
  dTDP-4-dehydro-6-deoxy-alpha-D-glucose = dTDP-4-dehydro-beta-L-rhamnose [RHEA:16969]
Member: dTDP-4-dehydrorhamnose reductase (EC 1.1.1.133). Genes: FHG85_10355 (A0A7D3XLV6), rfbD (FHG85_07955, A0A7D3XMG5)
  dTDP-beta-L-rhamnose + NADP(+) = dTDP-4-dehydro-beta-L-rhamnose + NADPH + H(+) [RHEA:21796]
